Organism: Medicago truncatula
Source: MapMan bin assignment (PLAZA 5.0)

Genes assigned to this bin (1):
- Medtr5g028030

MapMan bin: RNA biosynthesis > RNA polymerase II-dependent transcription > transcription elongation > SPT6-IWS1 transcription elongation complex > component IWS1
Identifier: 15.3.5.4.2
Parent bin: RNA biosynthesis > RNA polymerase II-dependent transcription > transcription elongation > SPT6-IWS1 transcription elongation complex
